NAD(+) biosynthesis in Faecalibacterium langellae

Class: Cofactor biosynthesis. Proteins placed by automatic annotation (unreviewed entries).

Sub-pathway: iminoaspartate from L-aspartate (dehydrogenase route)
Step 1 of 1: aspartate dehydrogenase (EC 1.4.1.21). Genes: nadX (CGS46_11715, A0A2A6Z760)
  L-aspartate + NAD(+) + H2O = oxaloacetate + NH4(+) + NADH + H(+) [RHEA:11788]
  L-aspartate + NADP(+) + H2O = oxaloacetate + NH4(+) + NADPH + H(+) [RHEA:11784]

Sub-pathway: nicotinate D-ribonucleotide from nicotinate
Step 1 of 1: nicotinate phosphoribosyltransferase (EC 6.3.4.21). Genes: CGS46_11855 (A0A2A6Z769)
  5-phospho-alpha-D-ribose 1-diphosphate + nicotinate + ATP + H2O = nicotinate beta-D-ribonucleotide + ADP + phosphate + diphosphate [RHEA:36163]

Sub-pathway: deamido-NAD(+) from nicotinate D-ribonucleotide
Step 1 of 1: nicotinate-nucleotide adenylyltransferase (EC 2.7.7.18). Genes: nadD (CGS46_01960, A0A2A6ZE87)
  nicotinate beta-D-ribonucleotide + ATP + H(+) = deamido-NAD(+) + diphosphate [RHEA:22860]

Sub-pathway: NAD(+) from deamido-NAD(+) (L-Gln route)
Step 1 of 1: NAD(+) synthase (glutamine-hydrolyzing) (EC 6.3.5.1). Genes: nadE (CGS46_13710, A0A2A6Z874)
  deamido-NAD(+) + L-glutamine + ATP + H2O = L-glutamate + AMP + diphosphate + NAD(+) + H(+) [RHEA:24384]
